Organism: Kingella oralis ATCC 51147. Proteins placed by automatic annotation (unreviewed entries).

Sub-pathway: UMP from uracil
Step 1 of 1: uracil phosphoribosyltransferase (EC 2.4.2.9). Genes: upp (GCWU000324_01800, C4GLE3)
  UMP + diphosphate = 5-phospho-alpha-D-ribose 1-diphosphate + uracil [RHEA:13017]

Pathway: UMP biosynthesis via salvage pathway (pyrimidine metabolism) in Kingella oralis ATCC 51147.
